Complex: Predicted complex GABRA6-SFRP2-ZMYND19
Organism: Homo sapiens
Complex Portal accession: CPX-18500

Components:
GABRA6 (Gamma-aminobutyric acid receptor subunit alpha-6, UniProt Q16445)
ZMYND19 (Zinc finger MYND domain-containing protein 19, UniProt Q96E35)
SFRP2 (Secreted frizzled-related protein 2, UniProt Q96HF1)

hu.MAP: huMAP3_11935.1
Evidence: machine learning method evidence used in automatic assertion (ECO:0008004)